Organism: Rattus norvegicus (translated from human by orthology)
Evidence: text mining, prediction, high-throughput screens or automatic expansion of pathway diagrams; not curated as such by hand

Text-mined or predicted regulation:
A6HC66 regulates transcription of [this gene product] [ARACNe-GTEx, HTRIdb, PAZAR, DoRothEA confidence D; PMID 19828020, 21447827]
Transcription factors without a cited paper, each regulates transcription of [this gene product]: A0A8I5ZMQ8, A6IHU9, Egr1, Ets1, Fos, Tfap2c [PAZAR, DoRothEA confidence D]; Clock, Rbpj [ReMap, DoRothEA confidence D]

Target: Sec61g
Identifier: A0A8J8XD56